MapMan bin: Multi-process regulation > TOR (Target Of Rapamycin) signalling > protein kinase (YAK1)
Species: Medicago truncatula
Database: MapMan bin assignment (PLAZA 5.0)
Identifier: 27.10.3
Parent bin: Multi-process regulation > TOR (Target Of Rapamycin) signalling

Genes assigned to this bin (1):
- Medtr8g070930
